Purine nucleoside salvage in Pannonibacter indicus

Class: Purine metabolism. Proteins placed by automatic annotation (unreviewed entries).

Other members. Genes: Ga0061067_10346 (A0A0K6HTP6)
